Clusters of the STRING functional association network
Organism: Oryzias latipes

Mixed, incl. E3 ubiquitin-protein ligase, SMURF1 type, and E3 ubiquitin-protein ligase HECW1/2, N-terminal: wwp1, LOC101156908, txnip, H2N290_ORYLA, wwp2, LOC101174746, LOC101168729, DTX1, LOC101174210, LOC101167949, hecw1
E3 ubiquitin-protein ligase, SMURF1 type, and NUMB domain: LOC101156908, txnip, H2N290_ORYLA, wwp2, LOC101174746, LOC101167949
NEDD4/Bsd2, and NRAMP family: ndfip2, LOC101167301, LOC101175073, LOC101155197, Nedd4, ndfip1, smurf1
PKHA4-7, PH domain, and Arrestin C-terminal-like domain: LOC101166066, PLEKHA5, LOC101168066, LOC101165134, LOC101158533, LOC101161206, plekha7, LOC105354745, LOC101167126, LOC101170934, LOC105354746
Mixed, incl. Hippo signaling, and Angiomotin: H2L8L5_ORYLA, tead4, yap1, LOC101162621, LOC101175251, cenpt, LOC101160416, sav1, LOC101162129, ccn1, LOC101172901, amotl2, LOC101159857, lats1, vgll4, arhgap17, LOC111948337, LOC101169307, LOC101161457, lats2, tead3, nf2, LOC100049312, map4k2, ENSORLP00000040275, LOC101163583, LOC101155570, TEAD1, insm1
Signaling by Hippo, and Rho GTPase-activating protein 17/44/SH3BP1-like: yap1, LOC101175251, LOC101160416, sav1, LOC101162129, amotl2, LOC101159857, lats1, arhgap17, LOC111948337, LOC101169307, lats2, nf2, LOC101155570
Hippo signaling: yap1, LOC101175251, LOC101160416, sav1, lats1, lats2
Angiomotin, and Rho GTPase-activating protein 17/44/SH3BP1-like: LOC101162129, amotl2, LOC101159857, arhgap17, LOC101169307, nf2
YAP binding domain, and TDU repeat: H2L8L5_ORYLA, tead4, cenpt, LOC101172901, vgll4, LOC101161457, tead3, LOC100049312, ENSORLP00000040275, LOC101163583, TEAD1, insm1
YAP binding domain, and TDU repeat: H2L8L5_ORYLA, tead4, LOC101172901, vgll4, tead3, TEAD1
Leucine-rich repeats, typical (most populated) subfamily, and Galactose binding lectin domain: LOC101169854, LOC101162605, LOC101157835, LOC101174174, LOC105354870, LOC111947535, lrrc8a, LRRC10B, lrch2, tenm1, LOC101159101, H2LYU2_ORYLA, LOC101165233, lrrc1, lrrn3, LOC101171210, H2MA54_ORYLA, H2MBJ4_ORYLA, lrrc28, LOC101167033, LOC101162725, LOC101159197, LOC101173475, LOC101165638, LOC101166990, lrrc59, chad, LOC101174433, LOC101159618, ENSORLP00000028654, LOC101173650, LOC101161032, LOC101160146, lingo2b, ENSORLP00000034371, LOC101159317, LOC101172768, tenm4, tenm2, adgrl2, vegfb, LOC101166443, lrch3, LOC101166954, LOC101161954, lrrc8d, LOC101171214, LOC101156485, LOC101154965, ECM2, adgrl1, LOC101173079, SZRD1, LOC101169042, ENSORLP00000044935, ADGRL3
Mixed, incl. Galactose binding lectin domain, and LRRC8, pannexin-like TM region: LOC101169854, LOC101162605, LOC101157835, LOC101174174, LOC105354870, lrrc8a, tenm1, LOC101171210, LOC101162725, LOC101159197, LOC101173475, LOC101165638, LOC101174433, LOC101159618, ENSORLP00000028654, LOC101173650, LOC101160146, lingo2b, ENSORLP00000034371, LOC101159317, LOC101172768, tenm4, tenm2, adgrl2, vegfb, LOC101166443, lrch3, LOC101161954, lrrc8d, LOC101156485, ECM2, adgrl1, LOC101173079, SZRD1, ADGRL3
Mixed, incl. Galactose binding lectin domain, and LRRC8, pannexin-like TM region: LOC101169854, LOC101162605, LOC101157835, LOC101174174, LOC105354870, lrrc8a, tenm1, LOC101171210, LOC101162725, LOC101159197, LOC101173475, LOC101174433, ENSORLP00000028654, LOC101173650, LOC101160146, lingo2b, ENSORLP00000034371, LOC101172768, tenm4, tenm2, adgrl2, vegfb, LOC101166443, LOC101161954, lrrc8d, LOC101156485, adgrl1, LOC101173079, SZRD1, ADGRL3
Mixed, incl. GPCR, family 2, latrophilin, and YD repeat: LOC101169854, LOC101157835, tenm1, LOC101171210, LOC101162725, LOC101173475, LOC101174433, ENSORLP00000028654, LOC101173650, LOC101160146, ENSORLP00000034371, LOC101172768, tenm4, tenm2, adgrl2, vegfb, LOC101166443, LOC101161954, adgrl1, LOC101173079, SZRD1, ADGRL3
GPCR, family 2, latrophilin, and YD repeat: LOC101169854, LOC101157835, tenm1, LOC101174433, ENSORLP00000028654, LOC101160146, ENSORLP00000034371, LOC101172768, tenm4, tenm2, adgrl2, vegfb, LOC101166443, LOC101161954, adgrl1, SZRD1, ADGRL3
YD repeat, and GPCR, family 2, latrophilin: LOC101157835, tenm1, LOC101160146, ENSORLP00000034371, LOC101172768, tenm4, tenm2, adgrl2, LOC101166443, adgrl1, SZRD1, ADGRL3
YD repeat, and GPCR, family 2, latrophilin: tenm1, LOC101160146, tenm2, adgrl2, adgrl1, ADGRL3
LRRC8, pannexin-like TM region: LOC101162605, LOC101174174, lrrc8a, LOC101159197, lrrc8d, LOC101156485
Mixed, incl. Leucine rich repeat 4, and Protein localization to early endosome: LOC111947535, LRRC10B, lrch2, LOC101159101, H2LYU2_ORYLA, LOC101165233, lrrc1, lrrn3, H2MA54_ORYLA, H2MBJ4_ORYLA, lrrc28, LOC101167033, LOC101166990, lrrc59, chad, LOC101161032, LOC101166954, LOC101171214, LOC101154965, LOC101169042, ENSORLP00000044935
Mixed, incl. Leucine rich repeat 4, and LRRC8, pannexin-like TM region: LOC111947535, LRRC10B, LOC101159101, H2LYU2_ORYLA, LOC101165233, H2MBJ4_ORYLA, lrrc28, LOC101167033, lrrc59, chad, LOC101161032, LOC101154965, LOC101169042, ENSORLP00000044935
Mixed, incl. Wound healing, spreading of epidermal cells, and LRRC8, pannexin-like TM region: LRRC10B, H2MBJ4_ORYLA, lrrc59, LOC101161032, LOC101169042
Mixed, incl. Extracellular matrix protein 2, and Response to L-glutamate: LOC101159101, H2LYU2_ORYLA, LOC101165233, LOC101154965, ENSORLP00000044935
Protein localization to early endosome, and Serine/threonine phosphatases, family 2C, catalytic domain: lrrc1, lrrn3, H2MA54_ORYLA, LOC101166990, LOC101166954
Receptor-type tyrosine-protein phosphatases, and Synaptic adhesion-like molecules: LOC101172994, lrrc4b, ptprf, SLITRK1, PTPRD, LOC105356388, slitrk2, LOC101157661, LOC101168742, LRFN2, LOC101169564, PTPRD-2, LOC101174175, LOC101155858, LOC101168685, LOC101159140, LOC101174935, LOC101172314, LOC101171037
Synaptic membrane adhesion, and Interleukin-38 signaling: SLITRK1, PTPRD, LOC105356388, slitrk2, LOC101168742, LOC101169564, PTPRD-2, LOC101174175, LOC101155858, LOC101168685, LOC101172314, LOC101171037
Interleukin-38 signaling, and Synaptic membrane adhesion: SLITRK1, PTPRD, slitrk2, LOC101168742, LOC101174175, LOC101172314, LOC101171037
Mixed, incl. Protein of unknown function DUF829, TMEM53, and RESP18 domain: lrrc4c, sh3yl1, LOC101170654, LOC101165159, lrrc4, LOC101156969, LOC101168588, prrt4, LOC105357770, LOC101166592, tmem53
Protein of unknown function DUF829, TMEM53, and RESP18 domain: sh3yl1, LOC101170654, LOC101156969, prrt4, LOC101166592, tmem53
Regulation of neuron projection arborization, and Receptor-type tyrosine-protein phosphatases: lrrc4c, LOC101165159, lrrc4, LOC101168588, LOC105357770
Mixed, incl. Amphoterin-induced protein, and Teashirt family: LOC101166711, LRRC24, LOC101166166, ENSORLP00000030683, ptprk, LOC101161251
Mixed, incl. Insulin-like growth factor-binding protein family 1-6, chordata, and Insulin-like growth factor: LOC101157923, IGFBP4, LOC101166893, igfals, IGFBP3, igf1, LRRTM4, tmem169, LOC101159272, LOC101165969, ENSORLP00000038017, LOC101169782, igf2, LOC101155067, pappa, LOC101155230, LOC101162674
Insulin-like growth factor-binding protein family 1-6, chordata, and Insulin-like growth factor: LOC101157923, igfals, IGFBP3, igf1, LRRTM4, LOC101165969, ENSORLP00000038017, LOC101169782, igf2, LOC101155067, pappa, LOC101162674
Insulin-like growth factor binding: igfals, IGFBP3, LOC101165969, LOC101169782, igf2, LOC101155067
Mixed, incl. Signaling by ROBO receptors, and Netrin-1 signaling: nitr22, LOC101169696, appl2, LOC101155107, LOC101173326, H2LK95_ORYLA, LOC101156997, LOC101168884, LOC101164509, LOC101157960, LOC101161737, LOC101159062, LOC101156600, unc5b, nyx, asap2, LOC101161061, nipa2, LOC101163810, H2MR93_ORYLA, appl1, abl2, ENSORLP00000026279, ENSORLP00000026301, fndc1, ENSORLP00000027091, dcc, igdcc4, ENSORLP00000028011, LOC101156842, LOC101161486, robo4, slit2, ENSORLP00000031454, LOC101171109, LOC101167752, LOC101170687, NTN4, robo1, draxin, LOC101160359, trim9, LOC101175371, LOC101171739, abl1, unc5a, LOC111946448, robo2, NTN1, igdcc3, ENSORLP00000043218, neo1, ENSORLP00000044305, slit1
Mixed, incl. Laminin, N-terminal, and Caspase activation via Dependence Receptors in the absence of ligand: LOC101169696, appl2, LOC101155107, LOC101164509, LOC101157960, LOC101161737, unc5b, asap2, LOC101161061, LOC101163810, appl1, ENSORLP00000026279, ENSORLP00000026301, fndc1, ENSORLP00000027091, dcc, igdcc4, LOC101161486, LOC101171109, NTN4, draxin, LOC101160359, trim9, LOC101175371, unc5a, NTN1, igdcc3, neo1, ENSORLP00000044305
Mixed, incl. Laminin, N-terminal, and UPA domain: LOC101155107, LOC101164509, LOC101157960, unc5b, LOC101161061, ENSORLP00000026279, ENSORLP00000026301, ENSORLP00000027091, dcc, igdcc4, LOC101171109, NTN4, draxin, LOC101160359, trim9, unc5a, NTN1, neo1
Mixed, incl. Netrin C-terminal Domain, and Neogenin C-terminus: LOC101164509, LOC101157960, unc5b, LOC101161061, dcc, igdcc4, LOC101171109, draxin, LOC101160359, NTN1, neo1
Neogenin C-terminus, and Netrin C-terminal Domain: unc5b, LOC101161061, dcc, draxin, LOC101160359
Laminin complex, and UPA domain: LOC101155107, ENSORLP00000026279, ENSORLP00000027091, NTN4, unc5a
BAR domain of APPL family, and Phosphotyrosine-binding domain: LOC101169696, appl2, LOC101161737, asap2, appl1, fndc1, LOC101161486, LOC101175371, igdcc3, ENSORLP00000044305
